Protoporphyrin-IX biosynthesis in Bathycoccus prasinos

Class: Porphyrin-containing compound metabolism. Proteins placed by automatic annotation (unreviewed entries).

Sub-pathway: 5-aminolevulinate from L-glutamyl-tRNA(Glu)
Step 1 of 2: glutamyl-tRNA reductase (EC 1.2.1.70). Genes: Bathy13g02850 (K8EM76)
  (S)-4-amino-5-oxopentanoate + tRNA(Glu) + NADP(+) = L-glutamyl-tRNA(Glu) + NADPH + H(+) [RHEA:12344]
Step 2 of 2: glutamate-1-semialdehyde 2,1-aminomutase (EC 5.4.3.8). Genes: Bathy15g00080 (K8EP91)
  (S)-4-amino-5-oxopentanoate = 5-aminolevulinate [RHEA:14265]

Sub-pathway: coproporphyrinogen-III from 5-aminolevulinate
Step 1 of 4: porphobilinogen synthase (EC 4.2.1.24). Genes: Bathy01g02350 (K8E8N9)
  2 5-aminolevulinate = porphobilinogen + 2 H2O + H(+) [RHEA:24064]
Step 3 of 4: uroporphyrinogen-III synthase (EC 4.2.1.75). Genes: Bathy07g03780 (K8FEH8)
  hydroxymethylbilane = uroporphyrinogen III + H2O [RHEA:18965]
Step 4 of 4: uroporphyrinogen decarboxylase (EC 4.1.1.37). Genes: Bathy01g04530 (K8E9M9), Bathy06g01930 (K8EXW2), Bathy07g02300 (K8F0X9)
  uroporphyrinogen III + 4 H(+) = coproporphyrinogen III + 4 CO2 [RHEA:19865]
Step 4 of 4: uroporphyrinogen decarboxylase (EC 4.1.1.37). Genes: Bathy03g01110 (K8ECT5)
  uroporphyrinogen III + 4 H(+) = coproporphyrinogen III + 4 CO2 [RHEA:19865]
  uroporphyrinogen I + 4 H(+) = coproporphyrinogen I + 4 CO2 [RHEA:31239]

Sub-pathway: protoporphyrinogen-IX from coproporphyrinogen-III (O2 route)
Step 1 of 1: coproporphyrinogen oxidase (EC 1.3.3.3). Genes: Bathy09g00170 (K8F3X5), Bathy09g03310 (K8F493)
  coproporphyrinogen III + O2 + 2 H(+) = protoporphyrinogen IX + 2 CO2 + 2 H2O [RHEA:18257]

Sub-pathway: protoporphyrin-IX from protoporphyrinogen-IX
Step 1 of 1: protoporphyrinogen oxidase (EC 1.3.3.4). Genes: Bathy05g03760 (K8EFU5)
  protoporphyrinogen IX + 3 O2 = protoporphyrin IX + 3 H2O2 [RHEA:25576]

Not placed at a step:
Other members. Genes: Bathy14g01900 (K8FCP3)
